Predicted complex ADE16-GLC7-GLC8-JIP4 and others
Organism: Saccharomyces cerevisiae S288C
Complex Portal accession: CPX-27939

Components:
1. GLC7 (Serine/threonine-protein phosphatase PP1-2, UniProt P32598)
2. SDS22 (Protein phosphatase 1 regulatory subunit SDS22, UniProt P36047)
3. GLC8 (Protein GLC8, UniProt P41818)
4. YPI1 (Type 1 phosphatases regulator YPI1, UniProt P43587)
5. MHP1 (MAP-homologous protein 1, UniProt P43638)
6. ADE16 (Bifunctional purine biosynthesis protein ADE16, UniProt P54113)
7. REG1 (Resistance to glucose repression protein 1, UniProt Q00816)
8. JIP4 (Uncharacterized protein JIP4, UniProt Q03361)

Evidence: machine learning method evidence used in automatic assertion (ECO:0008004)